L-tryptophan biosynthesis in Oribacterium asaccharolyticum ACB7

Class: Amino-acid biosynthesis. Proteins placed by automatic annotation (unreviewed entries).

Sub-pathway: L-tryptophan from chorismate
Step 5 of 5: tryptophan synthase (EC 4.2.1.20). Genes: trpB (HMPREF9624_00861, G9WVC7)
  (1S,2R)-1-C-(indol-3-yl)glycerol 3-phosphate + L-serine = D-glyceraldehyde 3-phosphate + L-tryptophan + H2O [RHEA:10532]
